Riboflavin metabolism - Bradyrhizobium barranii subsp. barranii
KEGG pathway bban00740
Organism: Bradyrhizobium barranii subsp. barranii (Prokaryotes > Bacteria > Alphaproteobacteria > Bradyrhizobium)
Projected from a reference pathway through KEGG orthologs, so not all of it need apply to this organism.
Class: Metabolism > Metabolism of cofactors and vitamins

[Riboflavin biosynthesis, plants and bacteria, GTP => riboflavin/FMN/FAD (module M00125, partly present)]
1) GTP => 2,5-Diamino-6-(5-phospho-D-ribosylamino)pyrimidin-4(3H)-one. GTP + 4 H2O <=> Formate + 2,5-Diamino-6-(5-phospho-D-ribosylamino)pyrimidin-4(3H)-one + 2 Orthophosphate (R00425, EC 3.5.4.25). Catalysed by 3,4-dihydroxy 2-butanone 4-phosphate synthase / GTP cyclohydrolase II: ribB (J4G43_014455).
2) 2,5-Diamino-6-(5-phospho-D-ribosylamino)pyrimidin-4(3H)-one => 5-Amino-6-(5'-phosphoribosylamino)uracil. 2,5-Diamino-6-(5-phospho-D-ribosylamino)pyrimidin-4(3H)-one + H2O <=> 5-Amino-6-(5'-phosphoribosylamino)uracil + Ammonia (R03459, EC 3.5.4.26). Catalysed by diaminohydroxyphosphoribosylaminopyrimidine deaminase / 5-amino-6-(5-phosphoribosylamino)uracil reductase: ribD (J4G43_030460).
3) 5-Amino-6-(5'-phosphoribosylamino)uracil => 5-Amino-6-(5'-phospho-D-ribitylamino)uracil. 5-Amino-6-(5'-phospho-D-ribitylamino)uracil + NADP+ <=> 5-Amino-6-(5'-phosphoribosylamino)uracil + NADPH + H+ (R03458, EC 1.1.1.193). Catalysed by diaminohydroxyphosphoribosylaminopyrimidine deaminase / 5-amino-6-(5-phosphoribosylamino)uracil reductase: ribD.
4) 5-Amino-6-(5'-phospho-D-ribitylamino)uracil => 5-Amino-6-(1-D-ribitylamino)uracil. Reaction R07280. No gene is listed for this step.
5) New starting compound: D-Ribulose 5-phosphate => L-3,4-Dihydroxybutan-2-one 4-phosphate. D-Ribulose 5-phosphate <=> L-3,4-Dihydroxybutan-2-one 4-phosphate + Formate (R07281, EC 4.1.99.12). Catalysed by 3,4-dihydroxy 2-butanone 4-phosphate synthase / GTP cyclohydrolase II: ribB.
6) 5-Amino-6-(1-D-ribitylamino)uracil + L-3,4-Dihydroxybutan-2-one 4-phosphate => 6,7-Dimethyl-8-(D-ribityl)lumazine. 5-Amino-6-(1-D-ribitylamino)uracil + L-3,4-Dihydroxybutan-2-one 4-phosphate <=> 6,7-Dimethyl-8-(D-ribityl)lumazine + 2 H2O + Orthophosphate (R04457, EC 2.5.1.78). Catalysed by 6,7-dimethyl-8-ribityllumazine synthase: J4G43_008635, ribH (J4G43_030450).
7) 6,7-Dimethyl-8-(D-ribityl)lumazine => Riboflavin. 2 6,7-Dimethyl-8-(D-ribityl)lumazine <=> Riboflavin + 5-Amino-6-(1-D-ribitylamino)uracil (R00066, EC 2.5.1.9). Catalysed by riboflavin synthase: J4G43_030455.
8) Riboflavin => FMN. ATP + Riboflavin <=> ADP + FMN (R00549, EC 2.7.1.26). Catalysed by riboflavin kinase / FMN adenylyltransferase: J4G43_008480.
9) FMN => FAD. ATP + FMN <=> Diphosphate + FAD (R00161, EC 2.7.7.2). Catalysed by riboflavin kinase / FMN adenylyltransferase: J4G43_008480.

[Further reactions]
* Reduced FMN => Dimethylbenzimidazole. Reduced FMN + Oxygen <=> Dimethylbenzimidazole + D-Erythrose 4-phosphate + H2O (R09083, EC 1.13.11.79). Catalysed by 5,6-dimethylbenzimidazole synthase: bluB (J4G43_018795).
* FMN => Reduced FMN. Reduced FMN + NADP+ <=> FMN + NADPH + H+ (R05706, EC 1.5.1.38). Catalysed by FMN reductase: J4G43_020775.
